MapMan bin: RNA processing > RNA modification > tRNA methylation > TRM8-TRM82 tRNA guanosine-methyltransferase complex > component TRM82
Species: Solanum lycopersicum
Database: MapMan bin assignment (PLAZA 5.0)
Identifier: 16.5.7.3.2
Parent bin: RNA processing > RNA modification > tRNA methylation > TRM8-TRM82 tRNA guanosine-methyltransferase complex

Genes assigned to this bin (1):
- LOC101249926 (uncharacterized LOC101249926)
